Organism: Actinomadura craniellae. Proteins placed by automatic annotation (unreviewed entries).

Member: phosphoenolpyruvate guanylyltransferase (EC 2.7.7.105). Genes: cofC (DPM19_25160, A0A365H093)
  phosphoenolpyruvate + GTP + H(+) = enolpyruvoyl-2-diphospho-5'-guanosine + diphosphate [RHEA:30519]

Pathway: coenzyme F420 biosynthesis (cofactor biosynthesis) in Actinomadura craniellae.
